Phosphatidylglycerol biosynthesis in Oryzomicrobium terrae

Class: Phospholipid metabolism. Proteins placed by automatic annotation (unreviewed entries).

Sub-pathway: phosphatidylglycerol from CDP-diacylglycerol
Step 2 of 2: phosphatidylglycerophosphatase (EC 3.1.3.27). Genes: pgpA (OTERR_01560, A0A5C1E3Z8)
  a 1,2-diacyl-sn-glycero-3-phospho-(1'-sn-glycero-3'-phosphate) + H2O = a 1,2-diacyl-sn-glycero-3-phospho-(1'-sn-glycerol) + phosphate [RHEA:33751]
